Galactose metabolism in Listeria ivanovii (strain ATCC BAA-678 / PAM 55)
Subsystem of Path2Models BMID000000140283, a genome-scale metabolic model of Listeria ivanovii (strain ATCC BAA-678 / PAM 55). It holds 12 reactions and 19 genes.
The model assigns no subsystems; reactions are grouped by the KEGG pathway of their KEGG reaction, so a group may be only a fragment of its pathway. Arrows are two-way because the pipeline did not curate directions.

reaction | equation | compartment | EC | gene rule | PMID
alpha-D-Glucose 1-phosphate 1,6-phosphomutase | alpha-D-glucose 6-phosphate(2-) <-> alpha-D-glucose 1-phosphate(2-) | intracellular | 5.4.2.10, 5.4.2.2, 5.4.2.5, 5.4.2.6, 5.4.2.8 | LIV_2382 | -
UTP:alpha-D-glucose-1-phosphate uridylyltransferase | H(+) + diphosphate(3-) + UDP-D-glucose(2-) <-> H(+) + UTP (3-) + alpha-D-glucose 1-phosphate(2-) | intracellular | 2.7.7.9 | LIV_1025 | -
UTP:D-Tagatose 6-phosphate 1-phosphotransferase | 2 H(+) + D-tagatose 1,6-bisphosphate + UDP <-> UTP (3-) + D-tagatofuranose 6-phosphate(2-) | intracellular | 2.7.1.11 | LIV_1527 | -
ATP:D-tagatose-6-phosphate 1-phosphotransferase | H(+) + D-tagatose 1,6-bisphosphate + ADP <-> ATP + D-tagatofuranose 6-phosphate(2-) | intracellular | 2.7.1.11, 2.7.1.144, 2.7.1.145, 2.7.1.56 | LIV_1527 | -
CTP:D-Tagatose 6-phosphate 1-phosphotransferase | 2 H(+) + D-tagatose 1,6-bisphosphate + CDP <-> CTP(3-) + D-tagatofuranose 6-phosphate(2-) | intracellular | 2.7.1.11 | LIV_1527 | -
ITP:D-Tagatose 6-phosphate 1-phosphotransferase | 2 H(+) + D-tagatose 1,6-bisphosphate + IDP <-> ITP(3-) + D-tagatofuranose 6-phosphate(2-) | intracellular | 2.7.1.11 | LIV_1527 | -
ATP:alpha-D-glucose 6-phosphotransferase | H(+) + alpha-D-glucose 6-phosphate(2-) + ADP <-> ATP + alpha-D-glucose | intracellular | 2.7.1.1, 2.7.1.2 | LIV_0439 or LIV_1290 | -
alpha-D-Glucose 6-phosphate phosphohydrolase | H2O + alpha-D-glucose 6-phosphate(2-) <-> phosphate + alpha-D-glucose | intracellular | 3.1.3.9 | LIV_0439 or LIV_1290 | -
Protein-N(pai)-phosphohistidine:sugar N(pai)-phosphotransferase | 2 H(+) + galactitol 1-phosphate + Protein histidine <-> galactitol + Protein N(pi)-phospho-L-histidine | intracellular | 2.7.1.69 | LIV_0408 or LIV_0412 or LIV_0413 or LIV_2083 or LIV_2084 or LIV_2085 or LIV_2585 or LIV_2586 or LIV_2587 | -
D-tagatose 1,6-bisphosphate D-glyceraldehyde-3-phosphate-lyase (glycerone-phosphate-forming) | D-tagatose 1,6-bisphosphate <-> D-glyceraldehyde 3-phosphate + glycerone phosphate | intracellular | 4.1.2.40 | LIV_0465 | -
sucrose glucohydrolase | sucrose + H2O <-> beta-D-fructofuranose + D-glucopyranose | intracellular | 3.2.1.10, 3.2.1.20, 3.2.1.26, 3.2.1.48 | LIV_0153 or LIV_0154 or LIV_0235 | -
UDP-glucose 4-epimerase | UDP-D-glucose(2-) <-> UDP-alpha-D-galactose | intracellular | 5.1.3.2 | LIV_2384 | -

Genes: LIV_2382, LIV_0439, LIV_1290, LIV_1025, LIV_0408, LIV_0412, LIV_0413, LIV_2083, LIV_2084, LIV_2085, LIV_2585, LIV_2586, LIV_2587, LIV_1527, LIV_0465, LIV_0153, LIV_0154, LIV_0235, LIV_2384